Organism: Fragaria vesca
Source: MapMan bin assignment (PLAZA 5.0)

Genes assigned to this bin (2):
- FvH4_6g31120
- FvH4_7g27230

MapMan bin: RNA processing > pre-mRNA splicing > U2-type-intron-specific major spliceosome > U2 small nuclear ribonucleoprotein particle (snRNP) > pre-mRNA splicing factor (SF1)
Identifier: 16.2.1.2.9
Parent bin: RNA processing > pre-mRNA splicing > U2-type-intron-specific major spliceosome > U2 small nuclear ribonucleoprotein particle (snRNP)
